Caffeine metabolism - Paramormyrops kingsleyae
KEGG pathway pki00232
Organism: Paramormyrops kingsleyae (Eukaryotes > Animals > Fishes > other Teleostei)
Derived from the reference map by orthology, which does not show that the pathway is active here.
Class: Metabolism > Biosynthesis of other secondary metabolites

[Reactions]
- 1-Methylxanthine => 1-Methyluric acid. 1-Methylxanthine + H2O + Oxygen <=> 1-Methyluric acid + Hydrogen peroxide (R07942, EC 1.17.3.2). Catalysed by xanthine dehydrogenase/oxidase: xdh (111834729).
- 1,3,7-Trimethyluric acid => 3,6,8-Trimethylallantoin. 1,3,7-Trimethyluric acid + Oxygen + 2 H2O <=> 3,6,8-Trimethylallantoin + CO2 + Hydrogen peroxide (R07981, EC 1.7.3.3). Catalysed by urate oxidase: uox (111860542).
- 1,7-Dimethylxanthine <=> 5-Acetylamino-6-formylamino-3-methyluracil (R07940, EC 2.3.1.5). Catalysed by arylamine N-acetyltransferase: 111832738.
- 1,7-Dimethylxanthine => 1,7-Dimethyluric acid. 1,7-Dimethylxanthine + Oxygen + H2O <=> 1,7-Dimethyluric acid + Hydrogen peroxide (R07977, EC 1.17.3.2). Catalysed by xanthine dehydrogenase/oxidase: xdh.
- Theobromine => 3,7-Dimethyluric acid. Theobromine + H2O + Oxygen <=> 3,7-Dimethyluric acid + Hydrogen peroxide (R07978, EC 1.17.3.2). Catalysed by xanthine dehydrogenase/oxidase: xdh.
- 7-Methylxanthine => 7-Methyluric acid. 7-Methylxanthine + Oxygen + H2O <=> 7-Methyluric acid + Hydrogen peroxide (R07979, EC 1.17.3.2). Catalysed by xanthine dehydrogenase/oxidase: xdh.
